Photosynthesis > photophosphorylation > cytochrome b6/f complex > apocytochrome f component PetA
Chenopodium quinoa, MapMan bin assignment (PLAZA 5.0)

Identifier: 1.1.2.1
Parent bin: Photosynthesis > photophosphorylation > cytochrome b6/f complex

Genes assigned to this bin (2):
- AUR62011157
- AUR62041919
